Organism: Lolium perenne
Source: MapMan bin assignment (PLAZA 5.0)

Genes assigned to this bin (2):
- V3.Lp_chr1_0G6352
- V3.Lp_chr5_0G13012

MapMan bin: RNA biosynthesis > RNA polymerase III-dependent transcription > TFIIIb transcription factor complex > component BRF1
Identifier: 15.4.3.1
Parent bin: RNA biosynthesis > RNA polymerase III-dependent transcription > TFIIIb transcription factor complex
